Organism: Digitaria exilis
Source: MapMan bin assignment (PLAZA 5.0)

Genes assigned to this bin (2):
- Dexi3B01G0020490
- Dexi3A01G0019890

MapMan bin: Cell cycle organisation > mitosis and meiosis > chromatin condensation > condensin I/II complex > component CAP-C/SMC4
Identifier: 13.3.1.1.1
Parent bin: Cell cycle organisation > mitosis and meiosis > chromatin condensation > condensin I/II complex
